Gut microbiome atlas model msp_1479: Drug metabolism - cytochrome P450
Organism: unclassified Clostridium (metagenomic species pangenome msp_1479)
3 reactions.
The model file names no subsystems; reactions are grouped by the subsystem or pathway that their identifiers have in BiGG, VMH, KEGG or MetaCyc, so a group may be only a fragment of its pathway.

reaction | equation | compartment | EC | gene rule | PMID
3-carbamoyl-2-phenylpropionaldehyde:NAD+ oxidoreductase | H2O + NAD + 3-Carbamoyl-2-phenylpropionaldehyde -> NADH + 2 H+ + 3-Carbamoyl-2-phenylpropionic acid | cytosol | 1.2.1.5 | - | -
carboxyphosphamide:NAD+ oxidoreductase | NADH + 2 H+ + Carboxyphosphamide -> H2O + NAD + Aldophosphamide | cytosol | 1.2.1.5 | - | -
carboxyphosphamide:NADP+ oxidoreductase | H2O + NADP + Aldophosphamide <-> NADPH + 2 H+ + Carboxyphosphamide | cytosol | 1.2.1.5 | - | -